Protein lipoylation via exogenous pathway in Friedmanniomyces simplex

Class: Protein modification. Proteins placed by automatic annotation (unreviewed entries).

Other members. Genes: B0A55_04836 (A0A4U0XC66), B0A55_04839 (A0A4U0XCX5)
